Pathway: Nucleotide excision repair - Pseudoduganella flava
KEGG pathway mfla03420
Organism: Pseudoduganella flava (Prokaryotes > Bacteria > Betaproteobacteria > Pseudoduganella)
The steps and any description are KEGG's general ones. This genome's genes are matched to them by orthology.
Class: Genetic Information Processing > Replication and repair

Genes:
* GO485_29710: transcription-repair coupling factor [K03723; EC 5.6.2.4]
* GO485_03555: ATP-binding cassette domain-containing protein [K03701]
* uvrA (GO485_14745): excinuclease ABC subunit UvrA [K03701]
* uvrB (GO485_07695): excinuclease ABC subunit UvrB [K03702]
* uvrC (GO485_05975): excinuclease ABC subunit UvrC [K03703]
* GO485_17140: AAA family ATPase [K03657; EC 5.6.2.4]
* GO485_20485: AAA family ATPase [K03657; EC 5.6.2.4]
* polA (GO485_20505): DNA polymerase I [K02335; EC 2.7.7.7]
* ligA (GO485_04375): NAD-dependent DNA ligase LigA [K01972; EC 6.5.1.2]
